One subsystem of EMBL GEMs Chitinophaga terrae Kim and Jung 2007 DSM 23920, a genome-scale metabolic model of Chitinophaga terrae Kim and Jung 2007 DSM 23920: 3 reactions and 4 genes.
The model file names no subsystems; reactions are grouped by the subsystem or pathway that their identifiers have in BiGG, VMH, KEGG or MetaCyc, so a group may be only a fragment of its pathway.

- NADP+ + Reduced ferredoxin ⇌ H+ + NADPH + Oxidized ferredoxin in the cytosol. FRDO (EC 1.18.1.2), encoded by WP_089758345.1 and WP_089758585.1.
- D-Lactate + Menaquinone 6 → Pyruvate + Menaquinol 6 in the cytosol. LDH D1, encoded by WP_089759782.1.
- H+ + NADPH + Menaquinone 6 → NADP+ + Menaquinol 6 in the cytosol. NADPHQR, encoded by WP_089765029.1.

Genes: WP_089758345.1, WP_089758585.1, WP_089759782.1, WP_089765029.1

Subsystem: Respiratory chain